Chorismate biosynthesis in Staphylococcus lloydii

Class: Metabolic intermediate biosynthesis. Proteins placed by automatic annotation (unreviewed entries).

Sub-pathway: chorismate from D-erythrose 4-phosphate and phosphoenolpyruvate
Step 2 of 7: 3-dehydroquinate synthase (EC 4.2.3.4). Genes: aroB (ISP08_06850, A0A7T1F8I1)
  7-phospho-2-dehydro-3-deoxy-D-arabino-heptonate = 3-dehydroquinate + phosphate [RHEA:21968]
Step 3 of 7: 3-dehydroquinate dehydratase (EC 4.2.1.10). Genes: aroD (ISP08_09385, A0A7T1AYN9)
  3-dehydroquinate = 3-dehydroshikimate + H2O [RHEA:21096]
Step 4 of 7: shikimate dehydrogenase (NADP(+)) (EC 1.1.1.25). Genes: aroE (ISP08_06255, A0A7T1AXM2)
  shikimate + NADP(+) = 3-dehydroshikimate + NADPH + H(+) [RHEA:17737]
Step 5 of 7: shikimate kinase (EC 2.7.1.71). Genes: aroK (ISP08_06540, A0A7T1AXQ3)
  shikimate + ATP = 3-phosphoshikimate + ADP + H(+) [RHEA:13121]
Step 6 of 7: 3-phosphoshikimate 1-carboxyvinyltransferase (EC 2.5.1.19). Genes: aroA (ISP08_06855, A0A7T1F8V0)
  3-phosphoshikimate + phosphoenolpyruvate = 5-O-(1-carboxyvinyl)-3-phosphoshikimate + phosphate [RHEA:21256]
Step 7 of 7: chorismate synthase (EC 4.2.3.5). Genes: aroC (ISP08_06845, A0A7T1AXU1)
  5-O-(1-carboxyvinyl)-3-phosphoshikimate = chorismate + phosphate [RHEA:21020]
